# Cell wall organisation > cutin and suberin > cuticular lipid formation > acyl-reduction pathway > wax ester synthase and diacylglycerol acyltransferase

Organism: Brachypodium distachyon
Source: MapMan bin assignment (PLAZA 5.0)

Genes assigned to this bin (5):
- LOC100844081 (O-acyltransferase WSD1)
- Bradi3g15950
- LOC100839207 (O-acyltransferase WSD1)
- LOC100841724 (O-acyltransferase WSD1)
- LOC100836245 (O-acyltransferase WSD1)

Identifier: 21.9.1.6.2
Parent bin: Cell wall organisation > cutin and suberin > cuticular lipid formation > acyl-reduction pathway
